Organism: Desulfobulbus oralis. Proteins placed by automatic annotation (unreviewed entries).

Member: phosphatidylglycerol--prolipoprotein diacylglyceryl transferase (EC 2.5.1.145). Genes: lgt (CAY53_07600, A0A2L1GRM8)
  L-cysteinyl-[prolipoprotein] + a 1,2-diacyl-sn-glycero-3-phospho-(1'-sn-glycerol) = an S-1,2-diacyl-sn-glyceryl-L-cysteinyl-[prolipoprotein] + sn-glycerol 1-phosphate + H(+) [RHEA:56712]

Pathway: lipoprotein biosynthesis (diacylglyceryl transfer) (protein modification) in Desulfobulbus oralis.
